Lipoate biosynthesis in Marichromatium purpuratum 984

Genome GCF_000224005.2 (Gammaproteobacteria); 2 of 3 orthologous groups present.

- LipA, Lipoate synthase (COG0320; EC 2.8.1.8): MARPU_RS12970 (WP_005221512.1, 321 aa)
  [[Fe-S] cluster scaffold protein carrying a second [4Fe-4S](2+) cluster] + N(6)-octanoyl-L-lysyl-[protein] + 2 oxidized [2Fe-2S]-[ferredoxin] + 2 S-adenosyl-L-methionine + 4 H(+) = [[Fe-S] cluster scaffold protein] + N(6)-[(R)-dihydrolipoyl]-L-lysyl-[protein] + 4 Fe(3+) + 2 hydrogen sulfide + 2 5'-deoxyadenosine + 2 L-methionine + 2 reduced [2Fe-2S]-[ferredoxin]
- LipB, Lipoate-protein ligase B (COG0321; EC 2.3.1.181): MARPU_RS16400 (WP_005222256.1, 219 aa)
  octanoyl-[ACP] + L-lysyl-[protein] = N(6)-octanoyl-L-lysyl-[protein] + holo-[ACP] + H(+)
Not found in this genome: LplA (COG0095)
